Glycolysis in Xenopus laevis

Class: Carbohydrate degradation. Proteins placed by automatic annotation (unreviewed entries).

Sub-pathway: D-glyceraldehyde 3-phosphate and glycerone phosphate from D-glucose
Step 1 of 4: hexokinase (EC 2.7.1.1); glucokinase (EC 2.7.1.2). Genes: hk3.L (A1L2H2), hk1.L (Q6GQB4), Q9DDT4, LOC108697444 (A0A1L8FER1), LOC108696205 (A0A1L8FJQ1), hk3.S (A0A1L8GUZ3), hk2.S (A0A8J1MS16)
  D-glucose + ATP = D-glucose 6-phosphate + ADP + H(+) [RHEA:17825]
  a D-hexose + ATP = a D-hexose 6-phosphate + ADP + H(+) [RHEA:22740]
Step 1 of 4: hexokinase (EC 2.7.1.1); glucokinase (EC 2.7.1.2). Genes: hkdc1.S (A0A1L8GS61), hkdc1.L (A0A1L8H1E1), hk3.L (A0A8J0ULD5), hk3.S (A0A8J0UY60), LOC108710242 (A0A8J1MK71)
  D-glucose + ATP = D-glucose 6-phosphate + ADP + H(+) [RHEA:17825]
  a D-hexose + ATP = a D-hexose 6-phosphate + ADP + H(+) [RHEA:22740]
  D-fructose + ATP = D-fructose 6-phosphate + ADP + H(+) [RHEA:16125]
Step 1 of 4: hexokinase (EC 2.7.1.1); glucokinase (EC 2.7.1.2); mannokinase (EC 2.7.1.7). Genes: gck.L (Q91753), gck.S (A0A8J0UZI5)
  D-glucose + ATP = D-glucose 6-phosphate + ADP + H(+) [RHEA:17825]
  a D-hexose + ATP = a D-hexose 6-phosphate + ADP + H(+) [RHEA:22740]
  D-fructose + ATP = D-fructose 6-phosphate + ADP + H(+) [RHEA:16125]
  D-mannose + ATP = D-mannose 6-phosphate + ADP + H(+) [RHEA:11028]
Step 2 of 4: glucose-6-phosphate isomerase (EC 5.3.1.9). Genes: gpi.S (Q6GP33), gpi.L (A0A1L8GL32)
  alpha-D-glucose 6-phosphate = beta-D-fructose 6-phosphate [RHEA:11816]
Step 3 of 4: 6-phosphofructokinase (EC 2.7.1.11). Genes: pfkp.S (A2RV78), pfkm.S (Q6DD69), pfkp.L (Q6PF67), pfkm.L (A0A1L8HIB5)
  beta-D-fructose 6-phosphate + ATP = beta-D-fructose 1,6-bisphosphate + ADP + H(+) [RHEA:16109]
Step 4 of 4: fructose-bisphosphate aldolase (EC 4.1.2.13). Genes: LOC100037142 (A1L3N8), aldoa.S (O12975), aldoa.L (Q3KPP7), MGC64482 (Q5XGT3), aldob.S (Q5XHC6), LOC398623 (Q7SYU2), XALD3 (Q91384), XALDB2 (Q9DGE3), aldob.L (Q9DGE5), aldoc.L (Q9PSX0)
  beta-D-fructose 1,6-bisphosphate = D-glyceraldehyde 3-phosphate + dihydroxyacetone phosphate [RHEA:14729]

Sub-pathway: D-glyceraldehyde 3-phosphate from glycerone phosphate
Step 1 of 1: triose-phosphate isomerase (EC 5.3.1.1); methylglyoxal synthase (EC 4.2.3.3). Genes: tpi1.L (A0A1L8FIG2)
  D-glyceraldehyde 3-phosphate = dihydroxyacetone phosphate [RHEA:18585]
  dihydroxyacetone phosphate = methylglyoxal + phosphate [RHEA:17937]

Sub-pathway: pyruvate from D-glyceraldehyde 3-phosphate
Step 1 of 5: glyceraldehyde-3-phosphate dehydrogenase (phosphorylating) (EC 1.2.1.12); glyceraldehyde-3-phosphate dehydrogenase (NAD(P)(+)) (phosphorylating) (EC 1.2.1.59). Genes: Q7ZY52, gapdh.L (Q8AY70)
  D-glyceraldehyde 3-phosphate + phosphate + NAD(+) = (2R)-3-phospho-glyceroyl phosphate + NADH + H(+) [RHEA:10300]
  S-nitroso-L-cysteinyl-[GAPDH] + L-cysteinyl-[protein] = L-cysteinyl-[GAPDH] + S-nitroso-L-cysteinyl-[protein] [RHEA:66684]
Step 2 of 5: phosphoglycerate kinase (EC 2.7.2.3). Genes: pgk1.L (Q6DD48), Q7ZYH7, pgk1.S (A0A1L8F302)
  (2R)-3-phosphoglycerate + ATP = (2R)-3-phospho-glyceroyl phosphate + ADP [RHEA:14801]
Step 4 of 5: phosphopyruvate hydratase (EC 4.2.1.11). Genes: eno1.S (Q7SZ25), eno3.L (Q7ZXA3), eno1.L (Q8AVT0), eno4.L (A0A8J0TA56)
  (2R)-2-phosphoglycerate = phosphoenolpyruvate + H2O [RHEA:10164]
Step 5 of 5: pyruvate kinase (EC 2.7.1.40). Genes: LOC100037030 (A1L3K2), pklr.L (Q6PA20), pkm.L (Q7ZY25), pkm.S (A0A1L8GTD6)
  pyruvate + ATP = phosphoenolpyruvate + ADP + H(+) [RHEA:18157]

Not placed at a step:
Other members. Genes: LOC100037034 (A1L3K7), aldoc (Q789Q7), Q7LZE9, Q7SYU5, eno1.L (A0A8J0PNG7), aldoa.S (A0A8J0PNU2), aldob.L (A0A8J0PP19), pfkp.L (A0A8J0PPG5), eno3.L (A0A8J0PQ17), pgk1 (A0A8J0PQL2), pkm.L (A0A8J0PQR4), gapdh.L (A0A8J0PR91), aldob.S (A0A8J0PSJ7), pklr.L (A0A8J0PT44), gpi.S (A0A8J0PWZ3), pgk1.L (A0A8J0PYJ4), pfkm.S (A0A8J0PZ74), hk2.L (A0A8J0Q6E3), pfkp.S (A0A8J0Q740), hk1.L (A0A8J0Q8R2), aldoa.L (A0A9B5NXJ0)
